Protein biosynthesis > ribosome biogenesis > large ribosomal subunit (LSU) > LSU processome > pre-60S ribosomal subunit nuclear assembly > assembly factor (SSF1)
Spirodela polyrhiza, MapMan bin assignment (PLAZA 5.0)

Identifier: 17.1.2.2.1.1
Parent bin: Protein biosynthesis > ribosome biogenesis > large ribosomal subunit (LSU) > LSU processome > pre-60S ribosomal subunit nuclear assembly

Genes assigned to this bin (1):
- Spipo3G0034100
